Organism: Elsinoe ampelina. Proteins placed by automatic annotation (unreviewed entries).

Sub-pathway: 2-oxobutanoate from L-threonine
Step 1 of 1: threonine ammonia-lyase (EC 4.3.1.19). Genes: BDZ85DRAFT_310966 (A0A6A6GG58)
  L-threonine = 2-oxobutanoate + NH4(+) [RHEA:22108]

Sub-pathway: L-isoleucine from 2-oxobutanoate
Step 1 of 4: acetolactate synthase (EC 2.2.1.6). Genes: BDZ85DRAFT_271732 (A0A6A6GLX5)
  2 pyruvate + H(+) = (2S)-2-acetolactate + CO2 [RHEA:25249]
Step 2 of 4: ketol-acid reductoisomerase (NADP(+)) (EC 1.1.1.86); ketol-acid reductoisomerase [NAD(P)(+)] (EC 1.1.1.383). Genes: BDZ85DRAFT_295419 (A0A6A6GFI5)
  (2R)-2,3-dihydroxy-3-methylbutanoate + NADP(+) = (2S)-2-acetolactate + NADPH + H(+) [RHEA:22068]
  (2R,3R)-2,3-dihydroxy-3-methylpentanoate + NADP(+) = (S)-2-ethyl-2-hydroxy-3-oxobutanoate + NADPH + H(+) [RHEA:13493]
Step 3 of 4: dihydroxy-acid dehydratase (EC 4.2.1.9). Genes: BDZ85DRAFT_32668 (A0A6A6G339), BDZ85DRAFT_319995 (A0A6A6G7W6)
  (2R,3R)-2,3-dihydroxy-3-methylpentanoate = (S)-3-methyl-2-oxopentanoate + H2O [RHEA:27694]
  (2R)-2,3-dihydroxy-3-methylbutanoate = 3-methyl-2-oxobutanoate + H2O [RHEA:24809]

Not placed at a step:
Other members. Genes: BDZ85DRAFT_197022 (A0A6A6GD16)

Pathway: L-isoleucine biosynthesis (amino-acid biosynthesis) in Elsinoe ampelina.
